One subsystem of EMBL GEMs Hymenobacter swuensis DY53, a genome-scale metabolic model of Hymenobacter swuensis DY53: 4 reactions and 3 genes.
The model file names no subsystems; reactions are grouped by the subsystem or pathway that their identifiers have in BiGG, VMH, KEGG or MetaCyc, so a group may be only a fragment of its pathway.

1. Adenosine 5'-phosphosulfate reductase;, EC 1.8.4.10
   Adenosine 5'-phosphosulfate + Reduced thioredoxin -> AMP + 2 H+ + Sulfite + Oxidized thioredoxin  (cytosol)
   Genes: WP_081768342.1

2. FMNH2 dependent monooxygenase
   Reduced FMN + O2 + Taurine -> Aminoacetaldehyde + FMN + H+ + H2O + Sulfite  (cytosol)
   Genes: WP_044000332.1

3. Aminoacetaldehyde oxidation
   Aminoacetaldehyde + H2O + NAD+ -> Glycine + 2 H+ + NADH  (cytosol)
   Genes: WP_044001027.1

4. Metanesulfonate reductase  NADPH2, EC 1.8.2.2
   3 H2O + 3 NADP+ + Methanethiol <-> 4 H+ + Methanesulfonate + 3 NADPH  (cytosol)

Genes: WP_044001027.1, WP_081768342.1, WP_044000332.1

Subsystem: Sulfur metabolism